Lysine biosynthesis in Elizabethkingia ursingii
Subsystem of 1756150.10 (emmamglass/ProbioticsAndWomensHealth), a genome-scale metabolic model of Elizabethkingia ursingii. It holds 11 reactions and 17 genes.
The model file names no subsystems; reactions are grouped by the subsystem or pathway that their identifiers have in BiGG, VMH, KEGG or MetaCyc, so a group may be only a fragment of its pathway.
Gene identifiers with a prefix, such as elb:VO54_01097, appear to be sequence matches in KEGG and can belong to other species.

1. (S)-2,3,4,5-tetrahydropyridine-2,6-dicarboxylate:NAD(P)+ oxidoreductase, EC 1.3.1.26
   tetrahydrodipicolinate + NAD <=> Dihydrodipicolinate + NADH + H+  (cytosol)
   Genes: elb:VO54_01097 or ego:BBD34_05420 or ego:BBD34_11095

2. (S)-2,3,4,5-tetrahydropyridine-2,6-dicarboxylate:NAD(P)+ oxidoreductase, EC 1.3.1.26
   NADP + tetrahydrodipicolinate <=> NADPH + H+ + Dihydrodipicolinate  (cytosol)
   Genes: elb:VO54_01097 or ego:BBD34_05420 or ego:BBD34_11095

3. 2-Aminoadipic Aminotransferase, EC 2.6.1.39
   L-2-Aminoadipate + 2-Oxoglutarate <=> 2-Oxoadipate + L-Glutamate  (cytosol)
   Genes: ctm:Cabther_A1999 or kbs:EPA93_25850

4. N-Succinyl-L-2,6-Diaminoheptanedioate:2-Oxoglutarate Amino-Transferase, EC 2.6.1.17
   N-Succinyl-L-2,6-diaminopimelate + 2-Oxoglutarate <=> N-Succinyl-L-2-amino-6-oxopimelate + L-Glutamate  (cytosol)
   Genes: ego:BBD34_11635 or ego:BBD34_08370

5. Succinyl-Coa:2,3,4,5-Tetrahydropyridine-2,6-Dicarboxylate N-Succinyltransferase, EC 2.3.1.117
   H2O + Succinyl-CoA + tetrahydrodipicolinate <=> N-Succinyl-L-2-amino-6-oxopimelate + CoA  (cytosol)
   Genes: ego:BBD34_18790

6. Acetyl-CoA:L-2,3,4,5-tetrahydrodipicolinate N2-acetyltransferase, EC 2.3.1.89
   H2O + Acetyl-CoA + tetrahydrodipicolinate <=> L-2-Acetamido-6-oxopimelate + CoA  (cytosol)
   Genes: scv:A4G25_02275

7. N-Succinyl-LL-2,6-diaminoheptanedioate amidohydrolase, EC 3.5.1.18
   N-Succinyl-L-2,6-diaminopimelate + H2O <=> Succinate + LL-2,6-Diaminopimelate  (cytosol)
   Genes: spw:SPCG_0154 or loki:Lokiarch_52880

8. DAPE, EC 5.1.1.7
   LL-2,6-Diaminopimelate <=> meso-2,6-Diaminopimelate  (cytosol)
   Genes: ego:BBD34_02325

9. Udp-N-Acetylmuramoyl-L-Alanyl-D-Glutamate:(L)-Meso-2,6-Diaminoheptanedioate Gamma-Ligase (Adp-Forming), EC 6.3.2.13
   meso-2,6-Diaminopimelate + UDP-N-acetylmuramoyl-L-alanyl-D-glutamate + ATP => UDP-N-acetylmuramoyl-L-alanyl-D-gamma-glutamyl-meso-2-6-diaminopimelate + ADP + Phosphate + H+  (cytosol)
   Genes: ego:BBD34_09770

10. UDP-N-acetylmuramoyl-L-alanyl-D-glutamyl-meso-2,6-diaminopimeloyl-D-alanyl-D-alanine synthetase, EC 6.3.2.10, 6.3.2.15
   ATP + Ala-Ala + UDP-N-acetylmuramoyl-L-alanyl-D-gamma-glutamyl-meso-2-6-diaminopimelate <=> ADP + Phosphate + H+ + UDP-N-acetylmuramoyl-L-alanyl-D-glutamyl-6-carboxy-L-lysyl-D-alanyl- D-alanine  (cytosol)
   Genes: net:Neut_0908 or hmo:HM1_1592 or ego:BBD34_17875

11. DAP-decarboxylase, EC 4.1.1.20
   H+ + meso-2,6-Diaminopimelate => CO2 + L-Lysine  (cytosol)
   Genes: ego:BBD34_09935

Genes: elb:VO54_01097, ego:BBD34_05420, ego:BBD34_11095, ctm:Cabther_A1999, kbs:EPA93_25850, ego:BBD34_09770, ego:BBD34_02325, net:Neut_0908, hmo:HM1_1592, ego:BBD34_17875, scv:A4G25_02275, ego:BBD34_11635, ego:BBD34_08370, spw:SPCG_0154, loki:Lokiarch_52880, ego:BBD34_09935, ego:BBD34_18790